Pathway: Phenylalanine metabolism - Flavobacterium dauae
KEGG pathway fda00360
Organism: Flavobacterium dauae (Prokaryotes > Bacteria > Bacteroidota > Flavobacterium)
Projected from a reference pathway through KEGG orthologs, so not all of it need apply to this organism.
Class: Metabolism > Amino acid metabolism

Reactions:
Phenylacetic acid => Phenylacetyl-CoA. ATP + Phenylacetic acid + CoA <=> AMP + Diphosphate + Phenylacetyl-CoA (R02539, EC 6.2.1.30). Catalysed by phenylacetate-CoA ligase: NU10_00175.
Phenylacetyl-CoA => 2-(1,2-Epoxy-1,2-dihydrophenyl)acetyl-CoA. Phenylacetyl-CoA + Oxygen + NADPH + H+ <=> 2-(1,2-Epoxy-1,2-dihydrophenyl)acetyl-CoA + H2O + NADP+ (R09838, EC 1.14.13.149). Catalysed by ring-1,2-phenylacetyl-CoA epoxidase subunit PaaE: NU10_07950, NU10_12385.
(3S)-3-Hydroxyadipyl-CoA => 3-Oxoadipyl-CoA. (3S)-3-Hydroxyadipyl-CoA + NAD+ <=> 3-Oxoadipyl-CoA + NADH + H+ (R06941, EC 1.1.1.157). Catalysed by 3-hydroxybutyryl-CoA dehydrogenase: NU10_05850.
Phenylpyruvate <=> L-Phenylalanine. L-Phenylalanine + 2-Oxoglutarate <=> Phenylpyruvate + L-Glutamate (R00694, EC 2.6.1.1). Catalysed by aspartate aminotransferase: NU10_05195, NU10_06290.
Phenylpyruvate => 2-Hydroxyphenylacetate. Phenylpyruvate + Oxygen <=> 2-Hydroxyphenylacetate + CO2 (R01372, EC 1.13.11.27). Catalysed by 4-hydroxyphenylpyruvate dioxygenase: hppD (NU10_01130).
L-Phenylalanine => 2-Phenylacetamide. L-Phenylalanine + Oxygen <=> 2-Phenylacetamide + CO2 (R00698, EC 1.11.1.21). Catalysed by catalase-peroxidase: katG (NU10_11680).
L-Phenylalanine => L-Tyrosine. Tetrahydrobiopterin + L-Phenylalanine + Oxygen <=> Dihydrobiopterin + L-Tyrosine + H2O (R01795, EC 1.14.16.1). Catalysed by phenylalanine-4-hydroxylase: NU10_02255.
